L-threonine biosynthesis in Buttiauxella izardii

Class: Amino-acid biosynthesis. Proteins placed by automatic annotation (unreviewed entries).

Sub-pathway: L-threonine from L-aspartate
Step 1 of 5: aspartate kinase (EC 2.7.2.4). Genes: lysC (D6029_10320, A0A3A5JSQ3)
  L-aspartate + ATP = 4-phospho-L-aspartate + ADP [RHEA:23776]
Step 1 of 5: aspartate kinase (EC 2.7.2.4); homoserine dehydrogenase (EC 1.1.1.3). Genes: D6029_21705 (A0A3A5JLG9), D6029_10970 (A0A3A5JQD5)
  L-aspartate + ATP = 4-phospho-L-aspartate + ADP [RHEA:23776]
  L-homoserine + NAD(+) = L-aspartate 4-semialdehyde + NADH + H(+) [RHEA:15757]
  L-homoserine + NADP(+) = L-aspartate 4-semialdehyde + NADPH + H(+) [RHEA:15761]
Step 2 of 5: aspartate-semialdehyde dehydrogenase (EC 1.2.1.11). Genes: asd (D6029_16545, A0A3A5JP72)
  L-aspartate 4-semialdehyde + phosphate + NADP(+) = 4-phospho-L-aspartate + NADPH + H(+) [RHEA:24284]
Step 4 of 5: homoserine kinase (EC 2.7.1.39). Genes: thrB (D6029_10975, A0A3A5JS70)
  L-homoserine + ATP = O-phospho-L-homoserine + ADP + H(+) [RHEA:13985]
Step 5 of 5: threonine synthase (EC 4.2.3.1). Genes: D6029_10980 (A0A3A5JQE6)
  O-phospho-L-homoserine + H2O = L-threonine + phosphate [RHEA:10840]
